Type III secretion system in Aggregatibacter actinomycetemcomitans 4S

Genome GCF_023518055.1 (Gammaproteobacteria); 1 of 37 orthologous groups present.

- MltE, Lytic murein transglycosylase or regulatory protein (may contain LysM/invasin domain), includes type III secretion system proteins IagB/IpgF/YsaH (COG0741): LIN98_RS03845 (WP_005546197.1, 359 aa), LIN98_RS04780 (WP_148322058.1, 738 aa)
Not found in this genome: FlgN (COG3418), LcrH (COG6021), LcrQ (COG6030), SctA (COG6009), SctB (COG6010), SctD (COG6011), SctE (COG5613), SctF (COG6012), SctG (COG3126), SctI (COG6013), SctJ (COG4669), SctK (COG6014), SctL (COG1317), SctN (COG1157), SctO (COG6015), SctP (COG6016), SctQ (COG1886), SctR (COG4790), SctS (COG4794), SctT (COG4791), SctU (COG4792), SctV (COG4789), SctW (COG6017), SycN (COG6023), TyeA (COG6024), YlqH (COG2257), YopE (COG6025), YopH (COG5599), YopM (COG4886), YopP (COG6026), YopR (COG6028), YopT (COG6029), YscB (COG6020), YscE (COG6019), YscG (COG6018), YscX (COG6022)
